Glycerolipid metabolism in Holdemania filiformis (metagenomic species pangenome msp_1556)
Subsystem of Gut microbiome atlas model msp_1556, a genome-scale metabolic model of Holdemania filiformis (metagenomic species pangenome msp_1556). It holds 7 reactions.
The model file names no subsystems; reactions are grouped by the subsystem or pathway that their identifiers have in BiGG, VMH, KEGG or MetaCyc, so a group may be only a fragment of its pathway.

reaction | equation | compartment | EC | gene rule | PMID
rxn00762: Glycerol:NAD+ oxidoreductase | NADH + H+ + Glycerone → NAD + Glycerol | cytosol | 1.1.1.6 | - | -
rxn00763: Glycerol:NAD+ oxidoreductase | NADH + H+ + D-Glyceraldehyde → NAD + Glycerol | cytosol | 1.1.1.1, 1.1.1.2, 1.1.1.21, 1.1.1.72 | - | -
rxn00765: Glycerol:NADP+ oxidoreductase | NADPH + H+ + D-Glyceraldehyde → NADP + Glycerol | cytosol | 1.1.1.1, 1.1.1.2, 1.1.1.21, 1.1.1.72 | - | -
rxn02235: propane-1,3-diol:NAD+ 1-oxidoreductase | NADH + H+ + 3-Hydroxypropanal → NAD + 1,3-Propanediol | cytosol | 1.1.1.202 | - | -
rxn06850: Phosphatidylglycerol:membrane-derived-oligosaccharide-D-glucose | Phosphatidylglycerol + Diglucosyl-diacylglycerol ⇌ 1,2-Diacyl-sn-glycerol + Glycerophosphoglycoglycerolipid | cytosol | 2.7.8.20 | - | -
rxn06219: UDPglucose:1,2-diacylglycerol 3-D-glucosyltransferase | UDP-glucose + 1,2-Diacyl-sn-glycerol ⇌ UDP + Glcbeta1->3acyl2Gro | cytosol | 2.4.1.157 | - | -
rxn11609: Digalactosyl-diacylglycerol galactohydrolase | H2O + DGDG → Galactose + MGDG | cytosol | 3.2.1.22 | - | -